Xylan degradation in Amycolatopsis tolypomycina

Class: Glycan degradation. Proteins placed by automatic annotation (unreviewed entries).

Other members. Genes: SAMN04489727_0351 (A0A1H4IDB0)
